Organism: Carica papaya
Source: PlantRegMap
Method: promoter motif matches that lie in conserved elements or pass the FunTFBS conservation filter

Targets with a functional binding site (FunTFBS) (45):
evm.TU.supercontig_48.103, evm.TU.supercontig_166.24, evm.TU.supercontig_27.204, evm.TU.supercontig_166.34, evm.TU.supercontig_212.15, evm.TU.supercontig_134.14, evm.TU.supercontig_413.1, evm.TU.supercontig_2196.1, evm.TU.supercontig_50.161, evm.TU.supercontig_55.142, evm.TU.supercontig_5.102, evm.TU.supercontig_78.19, evm.TU.supercontig_3.299, evm.TU.supercontig_1.30, evm.TU.supercontig_170.57, evm.TU.supercontig_23.100, evm.TU.supercontig_56.58, evm.TU.supercontig_402.1, evm.TU.supercontig_362.2, evm.TU.supercontig_34.92, evm.TU.supercontig_12.209, evm.TU.supercontig_104.82, evm.TU.supercontig_34.13, evm.TU.supercontig_170.56, evm.TU.supercontig_71.45,
evm.TU.supercontig_21.61, evm.TU.supercontig_30.123, evm.TU.supercontig_57.25, evm.TU.supercontig_94.75, evm.TU.supercontig_594.4, evm.TU.supercontig_111.46, evm.TU.supercontig_113.64, evm.TU.supercontig_142.29, evm.TU.supercontig_19.138, evm.TU.supercontig_34.93, evm.TU.supercontig_101.29, evm.TU.supercontig_56.25, evm.TU.supercontig_80.122, evm.TU.supercontig_36.163, gevm.TU.contig_30279.2, evm.TU.supercontig_104.83, evm.TU.supercontig_871.4, evm.TU.supercontig_77.99, evm.TU.supercontig_1.389, evm.TU.supercontig_94.76

Targets with a motif in a conserved element (410):
evm.TU.contig_30125, evm.TU.supercontig_0.154, evm.TU.supercontig_1.102, evm.TU.supercontig_1.14, evm.TU.supercontig_1.19, evm.TU.supercontig_1.190, evm.TU.supercontig_1.191, evm.TU.supercontig_1.227, evm.TU.supercontig_1.407, evm.TU.supercontig_1.410, evm.TU.supercontig_1.430, evm.TU.supercontig_10.21, evm.TU.supercontig_10.244, evm.TU.supercontig_101.16, evm.TU.supercontig_1018.1, evm.TU.supercontig_103.55, evm.TU.supercontig_104.7, evm.TU.supercontig_106.103, evm.TU.supercontig_106.19, evm.TU.supercontig_106.21, evm.TU.supercontig_1068.2, evm.TU.supercontig_107.125, evm.TU.supercontig_108.34, evm.TU.supercontig_108.55, evm.TU.supercontig_109.28,
evm.TU.supercontig_11.127, evm.TU.supercontig_111.5, evm.TU.supercontig_1117.2, evm.TU.supercontig_112.9, evm.TU.supercontig_114.58, evm.TU.supercontig_117.54, evm.TU.supercontig_117.64, evm.TU.supercontig_117.75, evm.TU.supercontig_118.26, evm.TU.supercontig_118.43, evm.TU.supercontig_119.31, evm.TU.supercontig_119.34, evm.TU.supercontig_119.66, evm.TU.supercontig_119.86, evm.TU.supercontig_1195.3, evm.TU.supercontig_12.176, evm.TU.supercontig_12.228, evm.TU.supercontig_12.257, evm.TU.supercontig_12.26, evm.TU.supercontig_12.260, evm.TU.supercontig_12.272, evm.TU.supercontig_12.61, evm.TU.supercontig_12.70, evm.TU.supercontig_12.86, evm.TU.supercontig_120.27,
evm.TU.supercontig_1208.1, evm.TU.supercontig_122.5, evm.TU.supercontig_125.54, evm.TU.supercontig_127.15, evm.TU.supercontig_127.27, evm.TU.supercontig_128.6, evm.TU.supercontig_13.125, evm.TU.supercontig_13.193, evm.TU.supercontig_13.290, evm.TU.supercontig_13.74, evm.TU.supercontig_130.10, evm.TU.supercontig_130.12, evm.TU.supercontig_130.27, evm.TU.supercontig_130.34, evm.TU.supercontig_130.41, evm.TU.supercontig_131.47, evm.TU.supercontig_131.52, evm.TU.supercontig_1346.2, evm.TU.supercontig_136.3, evm.TU.supercontig_1360.1, evm.TU.supercontig_1367.1, evm.TU.supercontig_138.42, evm.TU.supercontig_138.44, evm.TU.supercontig_139.30, evm.TU.supercontig_139.9,
evm.TU.supercontig_14.131, evm.TU.supercontig_14.61, evm.TU.supercontig_14.66, evm.TU.supercontig_141.13, evm.TU.supercontig_142.39, evm.TU.supercontig_142.52, evm.TU.supercontig_145.10, evm.TU.supercontig_146.20, evm.TU.supercontig_146.63, evm.TU.supercontig_147.34, evm.TU.supercontig_1473.1, evm.TU.supercontig_148.45, evm.TU.supercontig_148.46, evm.TU.supercontig_1493.1, evm.TU.supercontig_15.61, evm.TU.supercontig_150.38, evm.TU.supercontig_152.57, evm.TU.supercontig_153.17, evm.TU.supercontig_153.21, evm.TU.supercontig_155.12, evm.TU.supercontig_16.162, evm.TU.supercontig_16.181, evm.TU.supercontig_16.182, evm.TU.supercontig_16.28, evm.TU.supercontig_16.86,
evm.TU.supercontig_160.5, evm.TU.supercontig_1626.1, evm.TU.supercontig_166.12, evm.TU.supercontig_166.38, evm.TU.supercontig_166.49, evm.TU.supercontig_17.123, evm.TU.supercontig_17.206, evm.TU.supercontig_17.49, evm.TU.supercontig_170.22, evm.TU.supercontig_170.52, evm.TU.supercontig_171.8, evm.TU.supercontig_173.43, evm.TU.supercontig_173.5, evm.TU.supercontig_174.4, evm.TU.supercontig_175.9, evm.TU.supercontig_18.1, evm.TU.supercontig_18.116, evm.TU.supercontig_18.147, evm.TU.supercontig_18.172, evm.TU.supercontig_18.173, evm.TU.supercontig_18.227, evm.TU.supercontig_18.252, evm.TU.supercontig_18.55, evm.TU.supercontig_180.21, evm.TU.supercontig_181.13,
evm.TU.supercontig_1815.2, evm.TU.supercontig_183.29, evm.TU.supercontig_184.28, evm.TU.supercontig_186.6, evm.TU.supercontig_1868.2, evm.TU.supercontig_189.12, evm.TU.supercontig_19.148, evm.TU.supercontig_19.192, evm.TU.supercontig_19.276, evm.TU.supercontig_191.1, evm.TU.supercontig_195.28, evm.TU.supercontig_195.30, evm.TU.supercontig_195.34, evm.TU.supercontig_195.37, evm.TU.supercontig_2.128, evm.TU.supercontig_2.168, evm.TU.supercontig_2.249, evm.TU.supercontig_2.327, evm.TU.supercontig_2.417, evm.TU.supercontig_2.419, evm.TU.supercontig_20.125, evm.TU.supercontig_20.70, evm.TU.supercontig_20.76, evm.TU.supercontig_2087.1, evm.TU.supercontig_209.43,
evm.TU.supercontig_209.5, evm.TU.supercontig_21.17, evm.TU.supercontig_21.177, evm.TU.supercontig_21.206, evm.TU.supercontig_21.27, evm.TU.supercontig_21.7, evm.TU.supercontig_215.5, evm.TU.supercontig_216.12, evm.TU.supercontig_221.8, evm.TU.supercontig_2226.1, evm.TU.supercontig_23.117, evm.TU.supercontig_23.151, evm.TU.supercontig_23.169, evm.TU.supercontig_23.28, evm.TU.supercontig_23.29, evm.TU.supercontig_23.58, evm.TU.supercontig_23.7, evm.TU.supercontig_233.17, evm.TU.supercontig_24.72, evm.TU.supercontig_245.5, evm.TU.supercontig_25.155, evm.TU.supercontig_25.41, evm.TU.supercontig_250.4, evm.TU.supercontig_252.9, evm.TU.supercontig_2579.1,
evm.TU.supercontig_258.5, evm.TU.supercontig_26.104, evm.TU.supercontig_26.171, evm.TU.supercontig_26.240, evm.TU.supercontig_26.255, evm.TU.supercontig_26.287, evm.TU.supercontig_26.33, evm.TU.supercontig_26.70, evm.TU.supercontig_260.1, evm.TU.supercontig_263.11, evm.TU.supercontig_263.27, evm.TU.supercontig_266.3, evm.TU.supercontig_27.103, evm.TU.supercontig_27.140, evm.TU.supercontig_27.191, evm.TU.supercontig_27.247, evm.TU.supercontig_27.248, evm.TU.supercontig_27.254, evm.TU.supercontig_27.255, evm.TU.supercontig_27.64, evm.TU.supercontig_28.19, evm.TU.supercontig_28.62, evm.TU.supercontig_28.83, evm.TU.supercontig_280.2, evm.TU.supercontig_29.109,
evm.TU.supercontig_29.173, evm.TU.supercontig_29.187, evm.TU.supercontig_3.153, evm.TU.supercontig_3.165, evm.TU.supercontig_3.211, evm.TU.supercontig_3.216, evm.TU.supercontig_3.235, evm.TU.supercontig_3.402, evm.TU.supercontig_3.460, evm.TU.supercontig_3.471, evm.TU.supercontig_3.510, evm.TU.supercontig_30.124, evm.TU.supercontig_30.133, evm.TU.supercontig_30.2, evm.TU.supercontig_300.4, evm.TU.supercontig_301.7, evm.TU.supercontig_305.3, evm.TU.supercontig_306.3, evm.TU.supercontig_311.10, evm.TU.supercontig_32.14, evm.TU.supercontig_321.4, evm.TU.supercontig_327.4, evm.TU.supercontig_33.164, evm.TU.supercontig_331.6, evm.TU.supercontig_34.12,
evm.TU.supercontig_34.20, evm.TU.supercontig_347.12, evm.TU.supercontig_347.2, evm.TU.supercontig_348.10, evm.TU.supercontig_348.9, evm.TU.supercontig_35.47, evm.TU.supercontig_36.11, evm.TU.supercontig_36.133, evm.TU.supercontig_36.178, evm.TU.supercontig_36.84, evm.TU.supercontig_37.145, evm.TU.supercontig_37.161, evm.TU.supercontig_37.189, evm.TU.supercontig_37.79, evm.TU.supercontig_39.32, evm.TU.supercontig_39.35, evm.TU.supercontig_4.113, evm.TU.supercontig_4.168, evm.TU.supercontig_4.183, evm.TU.supercontig_4.64, evm.TU.supercontig_41.10, evm.TU.supercontig_411.1, evm.TU.supercontig_42.25, evm.TU.supercontig_42.29, evm.TU.supercontig_43.151,
evm.TU.supercontig_439.2, evm.TU.supercontig_44.20, evm.TU.supercontig_44.77, evm.TU.supercontig_46.36, evm.TU.supercontig_46.63, evm.TU.supercontig_47.12, evm.TU.supercontig_47.9, evm.TU.supercontig_48.102, evm.TU.supercontig_48.194, evm.TU.supercontig_49.19, evm.TU.supercontig_49.5, evm.TU.supercontig_49.79, evm.TU.supercontig_5.142, evm.TU.supercontig_5.239, evm.TU.supercontig_5.248, evm.TU.supercontig_5.275, evm.TU.supercontig_5.72, evm.TU.supercontig_5.85, evm.TU.supercontig_50.10, evm.TU.supercontig_50.145, evm.TU.supercontig_50.44, evm.TU.supercontig_51.127, evm.TU.supercontig_51.128, evm.TU.supercontig_51.158, evm.TU.supercontig_51.81,
evm.TU.supercontig_52.110, evm.TU.supercontig_52.117, evm.TU.supercontig_52.73, evm.TU.supercontig_52.94, evm.TU.supercontig_53.114, evm.TU.supercontig_53.125, evm.TU.supercontig_53.28, evm.TU.supercontig_55.123, evm.TU.supercontig_55.157, evm.TU.supercontig_55.158, evm.TU.supercontig_55.54, evm.TU.supercontig_55.64, evm.TU.supercontig_56.44, evm.TU.supercontig_56.50, evm.TU.supercontig_56.86, evm.TU.supercontig_57.52, evm.TU.supercontig_57.58, evm.TU.supercontig_579.2, evm.TU.supercontig_583.2, evm.TU.supercontig_59.22, evm.TU.supercontig_59.87, evm.TU.supercontig_6.121, evm.TU.supercontig_6.221, evm.TU.supercontig_6.274, evm.TU.supercontig_6.285,
evm.TU.supercontig_6.290, evm.TU.supercontig_6.335, evm.TU.supercontig_6.398, evm.TU.supercontig_611.2, evm.TU.supercontig_62.108, evm.TU.supercontig_62.140, evm.TU.supercontig_62.148, evm.TU.supercontig_62.165, evm.TU.supercontig_62.166, evm.TU.supercontig_62.79, evm.TU.supercontig_64.160, evm.TU.supercontig_64.165, evm.TU.supercontig_64.167, evm.TU.supercontig_65.120, evm.TU.supercontig_65.137, evm.TU.supercontig_65.41, evm.TU.supercontig_66.89, evm.TU.supercontig_69.37, evm.TU.supercontig_69.71, evm.TU.supercontig_695.6, evm.TU.supercontig_698.4, evm.TU.supercontig_7.12, evm.TU.supercontig_7.125, evm.TU.supercontig_7.150, evm.TU.supercontig_7.35,
evm.TU.supercontig_7.48, evm.TU.supercontig_7.49, evm.TU.supercontig_7.55, evm.TU.supercontig_7.68, evm.TU.supercontig_7.72, evm.TU.supercontig_70.1, evm.TU.supercontig_70.106, evm.TU.supercontig_70.50, evm.TU.supercontig_714.3, evm.TU.supercontig_75.107, evm.TU.supercontig_75.46, evm.TU.supercontig_755.4, evm.TU.supercontig_758.1, evm.TU.supercontig_758.5, evm.TU.supercontig_76.38, evm.TU.supercontig_765.1, evm.TU.supercontig_77.1, evm.TU.supercontig_78.42, evm.TU.supercontig_78.49, evm.TU.supercontig_78.89, evm.TU.supercontig_78.90, evm.TU.supercontig_785.2, evm.TU.supercontig_791.3, evm.TU.supercontig_8.204, evm.TU.supercontig_8.236,
evm.TU.supercontig_8.247, evm.TU.supercontig_8.82, evm.TU.supercontig_80.75, evm.TU.supercontig_800.3, evm.TU.supercontig_81.113, evm.TU.supercontig_81.133, evm.TU.supercontig_81.14, evm.TU.supercontig_81.44, evm.TU.supercontig_81.53, evm.TU.supercontig_81.54, evm.TU.supercontig_82.4, evm.TU.supercontig_82.5, evm.TU.supercontig_82.63, evm.TU.supercontig_83.101, evm.TU.supercontig_83.23, evm.TU.supercontig_83.44, evm.TU.supercontig_83.75, evm.TU.supercontig_832.3, evm.TU.supercontig_84.114, evm.TU.supercontig_84.13, evm.TU.supercontig_84.29, evm.TU.supercontig_84.30, evm.TU.supercontig_84.37, evm.TU.supercontig_84.59, evm.TU.supercontig_84.74,
evm.TU.supercontig_85.41, evm.TU.supercontig_85.44, evm.TU.supercontig_85.45, evm.TU.supercontig_85.6, evm.TU.supercontig_87.106, evm.TU.supercontig_87.5, evm.TU.supercontig_87.93, evm.TU.supercontig_89.29, evm.TU.supercontig_89.65, evm.TU.supercontig_895.3, evm.TU.supercontig_9.123, evm.TU.supercontig_9.193, evm.TU.supercontig_9.228, evm.TU.supercontig_9.247, evm.TU.supercontig_9.345, evm.TU.supercontig_9.38, evm.TU.supercontig_9.70, evm.TU.supercontig_90.3, evm.TU.supercontig_90.69, evm.TU.supercontig_900.5, evm.TU.supercontig_92.5, evm.TU.supercontig_92.70, evm.TU.supercontig_94.20, evm.TU.supercontig_94.52, evm.TU.supercontig_94.69,
evm.TU.supercontig_95.53, evm.TU.supercontig_95.68, evm.TU.supercontig_96.46, evm.TU.supercontig_99.32, gevm.TU.contig_24748.5, gevm.TU.contig_26556.1, gevm.TU.contig_27553.3, gevm.TU.contig_29430.2, gevm.TU.contig_29671.4, gevm.TU.contig_30289.2

Regulon: evm.TU.supercontig_9.102 targets
